# Nucleocytoplasmic transport - Kwoniella pini
KEGG pathway kpin03013
Organism: Kwoniella pini (Eukaryotes > Fungi > Basidiomycetes > Tremellomycetes)
Derived from the reference map by orthology, which does not show that the pathway is active here.
Class: Genetic Information Processing > Translation

Genes
* I206_101995 (30175282): (RefSeq) uncharacterized protein [K18723]
* I206_106175 (30173369): (RefSeq) uncharacterized protein [K18655; EC 5.6.2.7]
* I206_106688 (30175792): (RefSeq) uncharacterized protein [K14298]
* I206_103611 (30169755): (RefSeq) uncharacterized protein [K14297]
* I206_104712 (30170619): (RefSeq) uncharacterized protein [K14319]
* I206_105994 (30173186): (RefSeq) uncharacterized protein [K10577]
* I206_104607 (30170510): (RefSeq) uncharacterized protein [K14303]
* I206_103270 (30170093): (RefSeq) uncharacterized protein [K14304]
* I206_106108 (30173300): (RefSeq) protein transporter SEC13 [K14004]
* I206_105939 (30173131): (RefSeq) uncharacterized protein [K14301]
* I206_100512 (30169184): (RefSeq) uncharacterized protein [K14300]
* I206_103654 (30169712): (RefSeq) uncharacterized protein [K14299]
* I206_104710 (30170617): (RefSeq) uncharacterized protein [K14306]
* I206_101145 (30168550): (RefSeq) uncharacterized protein [K14307]
* I206_101912 (30175366): (RefSeq) uncharacterized protein [K14308]
* I206_100879 (30168816): (RefSeq) uncharacterized protein [K14310]
* I206_106925 (30173900): (RefSeq) uncharacterized protein [K14311]
* I206_101614 (30174785): (RefSeq) uncharacterized protein [K14312]
* I206_100464 (30169234): (RefSeq) uncharacterized protein [K14309]
* I206_104584 (30170487): (RefSeq) uncharacterized protein [K14315]
* I206_102471 (30171191): (RefSeq) uncharacterized protein [K18725]
* I206_100279 (30169415): (RefSeq) uncharacterized protein [K20724]
* I206_105100 (30171009): (RefSeq) uncharacterized protein [K09291]
* I206_106504 (30175678): (RefSeq) uncharacterized protein [K18721]
* I206_100650 (30169044): (RefSeq) uncharacterized protein [K15042]
* I206_101640 (30174759): (RefSeq) uncharacterized protein [K14293]
* I206_107415 (30174110): (RefSeq) uncharacterized protein [K18752]
* I206_105132 (30171043): (RefSeq) uncharacterized protein [K15436]
* I206_107006 (30173820): (RefSeq) uncharacterized protein [K20221]
* I206_105511 (30171955): (RefSeq) uncharacterized protein [K20222]
* I206_107877 (30174577): (RefSeq) uncharacterized protein [K20224]
* I206_102849 (30171570): (RefSeq) uncharacterized protein [K25201]
* I206_101132 (30168563): (RefSeq) uncharacterized protein [K25202]
* I206_105337 (30172122): (RefSeq) uncharacterized protein [K14290]
* I206_100418 (30169276): (RefSeq) uncharacterized protein [K18423]
* I206_107673 (30174377): (RefSeq) exportin-T [K14288]
* I206_107663 (30174368): (RefSeq) GTP-binding nuclear protein GSP1/Ran [K07936]
* I206_100065 (30176249): (RefSeq) elongation factor 1-alpha [K03231]
* I206_103645 (30169721): (RefSeq) uncharacterized protein [K12882]
* I206_104079 (30172715): (RefSeq) uncharacterized protein [K12883]
* I206_100600 (30169094): (RefSeq) uncharacterized protein [K07562]
* I206_102391 (30171107): (RefSeq) uncharacterized protein [K12876]
* I206_101646 (30174753): (RefSeq) uncharacterized protein [K12877]
* I206_102532 (30171252): (RefSeq) ATP-dependent RNA helicase FAL1 [K13025; EC 5.6.2.7]
* I206_102305 (30176044): (RefSeq) uncharacterized protein [K14325]
* I206_105469 (30171996): (RefSeq) uncharacterized protein [K12881]
* I206_106181 (30173375): (RefSeq) uncharacterized protein [K12881]
* I206_106608 (30175870): (RefSeq) uncharacterized protein [K14326; EC 5.6.2.5, 5.6.2.3]
* I206_106831 (30173993): (RefSeq) uncharacterized protein [K14327]
* I206_107706 (30174409): (RefSeq) uncharacterized protein [K14328]
* I206_105902 (30173093): (RefSeq) uncharacterized protein [K14284]
* I206_102252 (30175991): (RefSeq) uncharacterized protein [K14285]
* I206_106355 (30175526): (RefSeq) ATP-dependent RNA helicase SUB2 [K12812; EC 5.6.2.7]
* I206_103682 (30169687): (RefSeq) uncharacterized protein [K13171]
* I206_107640 (30174344): (RefSeq) uncharacterized protein [K12878]
* I206_103180 (30170185): (RefSeq) uncharacterized protein [K12879]
* I206_106047 (30173239): (RefSeq) uncharacterized protein [K13174]
* I206_103797 (30176115)
